XMP biosynthesis via de novo pathway in Athelia psychrophila

Class: Purine metabolism. Proteins placed by automatic annotation (unreviewed entries).

Sub-pathway: XMP from IMP
Step 1 of 1: IMP dehydrogenase (EC 1.1.1.205). Genes: FIBSPDRAFT_14396 (A0A166XEF0)
  IMP + NAD(+) + H2O = XMP + NADH + H(+) [RHEA:11708]
